Complex: Predicted complex NUDCD1-PRMT7-TAFA3
Organism: Homo sapiens
Complex Portal accession: CPX-25677

Components:
1. TAFA3 (Chemokine-like protein TAFA-3, UniProt Q7Z5A8)
2. NUDCD1 (NudC domain-containing protein 1, UniProt Q96RS6)
3. PRMT7 (Protein arginine N-methyltransferase 7, UniProt Q9NVM4)

hu.MAP: huMAP3_13289.1
Evidence: machine learning method evidence used in automatic assertion (ECO:0008004)